5-phospho-alpha-D-ribose 1-diphosphate biosynthesis in Aporhodopirellula sallentina SM41

Class: Metabolic intermediate biosynthesis. Proteins placed by automatic annotation (unreviewed entries).

Sub-pathway: 5-phospho-alpha-D-ribose 1-diphosphate from D-ribose 5-phosphate (route I)
Step 1 of 1: ribose-phosphate diphosphokinase (EC 2.7.6.1). Genes: prs (RSSM_06491, M5TSG0)
  D-ribose 5-phosphate + ATP = 5-phospho-alpha-D-ribose 1-diphosphate + AMP + H(+) [RHEA:15609]
